Organism: Oryza brachyantha
Source: MapMan bin assignment (PLAZA 5.0)

Genes assigned to this bin (1):
- LOC102701910 (U11/U12 small nuclear ribonucleoprotein 48 kDa protein)

MapMan bin: RNA processing > pre-mRNA splicing > U12-type-intron-specific minor spliceosome > U11 small nuclear ribonucleoprotein particle (snRNP) > protein factor (U11-48K)
Identifier: 16.2.4.1.2
Parent bin: RNA processing > pre-mRNA splicing > U12-type-intron-specific minor spliceosome > U11 small nuclear ribonucleoprotein particle (snRNP)
